Pathway: RNA polymerase - Deinococcus aetherius
KEGG pathway dah03020
Organism: Deinococcus aetherius (Prokaryotes > Bacteria > Deinococcota > Deinococcus)
Genes are placed on KEGG's reference pathway by orthology. The organism may not use every step.
Only part of this genome's gene assignments is listed here.
Class: Genetic Information Processing > Transcription

## Genes
  rpoA (DAETH_04020): DNA-directed RNA polymerase subunit alpha [K03040; EC 2.7.7.6]
  rpoB (DAETH_10640): DNA-directed RNA polymerase subunit beta [K03043; EC 2.7.7.6]
  rpoC (DAETH_10630): DNA-directed RNA polymerase subunit beta' [K03046; EC 2.7.7.6]
  rpoZ (DAETH_01670): DNA-directed RNA polymerase subunit omega [K03060; EC 2.7.7.6]
